FAD biosynthesis in Mammaliicoccus stepanovicii

Class: Cofactor biosynthesis. Proteins placed by automatic annotation (unreviewed entries).

Sub-pathway: FAD from FMN
Step 1 of 1: FAD synthase (EC 2.7.7.2); riboflavin kinase (EC 2.7.1.26). Genes: ribC (SAMEA4384403_01532, A0A239ZGS3)
  FMN + ATP + H(+) = FAD + diphosphate [RHEA:17237]
  riboflavin + ATP = FMN + ADP + H(+) [RHEA:14357]
